# Pentose phosphate pathway - Natrinema versiforme
KEGG pathway nvr00030
Organism: Natrinema versiforme (Prokaryotes > Archaea > Methanobacteriota > Natrinema)
The steps and any description are KEGG's general ones. This genome's genes are matched to them by orthology.
Class: Metabolism > Carbohydrate metabolism

## Semi-phosphorylative Entner-Doudoroff pathway, gluconate => glycerate-3P (module M00308, complete in this genome)
Step 1: D-Gluconic acid => 2-Dehydro-3-deoxy-D-gluconate. D-Gluconic acid <=> 2-Dehydro-3-deoxy-D-gluconate + H2O (R01538, EC 4.2.1.140). Catalysed by gluconate/galactonate dehydratase: FEJ81_08260, FEJ81_09005, FEJ81_09055, FEJ81_21985.
Step 2: 2-Dehydro-3-deoxy-D-gluconate => 2-Dehydro-3-deoxy-6-phospho-D-gluconate. ATP + 2-Dehydro-3-deoxy-D-gluconate <=> ADP + 2-Dehydro-3-deoxy-6-phospho-D-gluconate (R01541, EC 2.7.1.178). Catalysed by 2-dehydro-3-deoxyglucono/galactono-kinase: FEJ81_03770.
Step 3: 2-Dehydro-3-deoxy-6-phospho-D-gluconate <=> D-Glyceraldehyde 3-phosphate + Pyruvate (R05605, EC 4.1.2.14, 4.1.2.55). Catalysed by 2-dehydro-3-deoxy-phosphogluconate/2-dehydro-3-deoxy-6-phosphogalactonate aldolase: FEJ81_09000.
Step 4: D-Glyceraldehyde 3-phosphate => 3-Phospho-D-glyceroyl phosphate. D-Glyceraldehyde 3-phosphate + Orthophosphate + NAD+ <=> 3-Phospho-D-glyceroyl phosphate + NADH + H+ (R01061, EC 1.2.1.59). Catalysed by glyceraldehyde-3-phosphate dehydrogenase (NAD(P)+) (phosphorylating): FEJ81_17405. Alternatively: D-Glyceraldehyde 3-phosphate + Orthophosphate + NADP+ <=> 3-Phospho-D-glyceroyl phosphate + NADPH + H+ (R01063, EC 1.2.1.59). Catalysed by glyceraldehyde-3-phosphate dehydrogenase (NAD(P)+) (phosphorylating): FEJ81_17405.
Step 5: 3-Phospho-D-glyceroyl phosphate => 3-Phospho-D-glycerate. ATP + 3-Phospho-D-glycerate <=> ADP + 3-Phospho-D-glyceroyl phosphate (R01512, EC 2.7.2.3). Catalysed by phosphoglycerate kinase: FEJ81_11965.

## Semi-phosphorylative Entner-Doudoroff pathway, gluconate/galactonate => glycerate-3P (module M00633, partly present)
Step 1: D-Gluconic acid => 2-Dehydro-3-deoxy-D-gluconate. Reaction R01538 (FEJ81_08260, FEJ81_09005, FEJ81_09055, FEJ81_21985), as in step 1 of module M00308.
Step 2: 2-Dehydro-3-deoxy-D-gluconate => 2-Dehydro-3-deoxy-6-phospho-D-gluconate. Reaction R01541 (FEJ81_03770), as in step 2 of module M00308.
Step 3: 2-Dehydro-3-deoxy-6-phospho-D-gluconate <=> D-Glyceraldehyde 3-phosphate + Pyruvate. Reaction R05605 (FEJ81_09000), as in step 3 of module M00308.
Step 4: New starting compound: D-Galactonate => 2-Dehydro-3-deoxy-D-galactonate. D-Galactonate <=> 2-Dehydro-3-deoxy-D-galactonate + H2O (R03033, EC 4.2.1.140). Catalysed by gluconate/galactonate dehydratase: FEJ81_08260, FEJ81_09005, FEJ81_09055, FEJ81_21985.
Step 5: 2-Dehydro-3-deoxy-D-galactonate => 2-Dehydro-3-deoxy-6-phospho-D-galactonate. Reaction R03387. No gene is listed for this step.
Step 6: 2-Dehydro-3-deoxy-6-phospho-D-galactonate => D-Glyceraldehyde 3-phosphate. 2-Dehydro-3-deoxy-6-phospho-D-galactonate <=> Pyruvate + D-Glyceraldehyde 3-phosphate (R01064, EC 4.1.2.55). Catalysed by 2-dehydro-3-deoxy-phosphogluconate/2-dehydro-3-deoxy-6-phosphogalactonate aldolase: FEJ81_09000.
Step 7: D-Glyceraldehyde 3-phosphate => 3-Phospho-D-glycerate. D-Glyceraldehyde 3-phosphate + NADP+ + H2O <=> 3-Phospho-D-glycerate + NADPH + H+ (R01058, EC 1.2.1.90). Catalysed by glyceraldehyde-3-phosphate dehydrogenase [NAD(P)+]: FEJ81_11090. Alternatively: D-Glyceraldehyde 3-phosphate + NAD+ + H2O <=> 3-Phospho-D-glycerate + NADH + H+ (R10860, EC 1.2.1.90). Catalysed by glyceraldehyde-3-phosphate dehydrogenase [NAD(P)+]: FEJ81_11090.

## Pentose phosphate pathway, oxidative phase, glucose-6P => ribulose-5P (module M00006, partly present)
Step 1: beta-D-Glucose 6-phosphate => D-Glucono-1,5-lactone 6-phosphate. beta-D-Glucose 6-phosphate + NAD+ <=> D-Glucono-1,5-lactone 6-phosphate + NADH + H+ (R10907, EC 1.1.1.388). Catalysed by NAD+ dependent glucose-6-phosphate dehydrogenase: FEJ81_16400, FEJ81_22085.
Step 2: D-Glucono-1,5-lactone 6-phosphate => 6-Phospho-D-gluconate. Reaction R02035. No gene is listed for this step.
Step 3: 6-Phospho-D-gluconate => D-Ribulose 5-phosphate. 6-Phospho-D-gluconate + NADP+ <=> D-Ribulose 5-phosphate + CO2 + NADPH + H+ (R01528, EC 1.1.1.44). Catalysed by 6-phosphogluconate dehydrogenase: gnd (FEJ81_02890). Alternatively: 6-Phospho-D-gluconate + NAD+ <=> D-Ribulose 5-phosphate + CO2 + NADH + H+ (R10221, EC 1.1.1.343). Catalysed by 6-phosphogluconate dehydrogenase: gnd.

## Further reactions
* D-Ribulose 5-phosphate <=> D-Ribose 5-phosphate. D-Ribose 5-phosphate <=> D-Ribulose 5-phosphate (R01056, EC 5.3.1.6). Catalysed by ribose 5-phosphate isomerase A: rpiA (FEJ81_18425).
* D-Fructose 6-phosphate <=> alpha-D-Glucose 6-phosphate. alpha-D-Glucose 6-phosphate <=> D-Fructose 6-phosphate (R13199, EC 5.3.1.9). Catalysed by glucose-6-phosphate isomerase: FEJ81_02165.
* alpha-D-Glucose 6-phosphate <=> beta-D-Glucose 6-phosphate (R02739, EC 5.3.1.9). Catalysed by glucose-6-phosphate isomerase: FEJ81_02165.
* D-Fructose 1,6-bisphosphate <=> D-Glyceraldehyde 3-phosphate. D-Fructose 1,6-bisphosphate <=> Glycerone phosphate + D-Glyceraldehyde 3-phosphate (R01068, EC 4.1.2.13). Catalysed by fructose-bisphosphate aldolase, class I: FEJ81_05020, FEJ81_13350; fructose-bisphosphate aldolase / 2-amino-3,7-dideoxy-D-threo-hept-6-ulosonate synthase: FEJ81_15780.
* D-Ribose 5-phosphate <=> 5-Phospho-alpha-D-ribose 1-diphosphate. ATP + D-Ribose 5-phosphate <=> AMP + 5-Phospho-alpha-D-ribose 1-diphosphate (R01049, EC 2.7.6.1). Catalysed by ribose-phosphate pyrophosphokinase: FEJ81_00445.
* D-Glyceraldehyde => D-Glycerate. D-Glyceraldehyde + H2O + Oxidized ferredoxin <=> D-Glycerate + H+ + Reduced ferredoxin (R08571, EC 1.2.7.5). Catalysed by aldehyde:ferredoxin oxidoreductase: FEJ81_09380, FEJ81_14120, FEJ81_14940, FEJ81_17210.
* D-Fructose 1,6-bisphosphate => D-Fructose 6-phosphate. D-Fructose 1,6-bisphosphate + H2O <=> D-Fructose 6-phosphate + Orthophosphate (R00762, EC 3.1.3.11). Catalysed by fructose-1,6-bisphosphatase I: FEJ81_05025, FEJ81_13355.
* alpha-D-Glucose 6-phosphate <=> beta-D-Fructose 6-phosphate (R02740, EC 5.3.1.9). Catalysed by glucose-6-phosphate isomerase: FEJ81_02165.
* D-Gluconic acid => 2-Keto-D-gluconic acid. D-Gluconic acid + FAD <=> 2-Keto-D-gluconic acid + FADH2 (R01741, EC 1.1.99.3). Catalysed by gluconate 2-dehydrogenase alpha chain: FEJ81_14395; gluconate 2-dehydrogenase gamma chain: FEJ81_14400.
* D-Glycerate => 2-Phospho-D-glycerate. D-Glycerate + ATP <=> 2-Phospho-D-glycerate + ADP (R08572, EC 2.7.1.165). Catalysed by glycerate 2-kinase: FEJ81_15400.
* alpha-D-Ribose 1-phosphate <=> D-Ribose 5-phosphate (R01057, EC 5.4.2.2, 5.4.2.7). Catalysed by phosphomannomutase / phosphoglucomutase: glmM (FEJ81_00460); phosphopentomutase: FEJ81_06615.
* 2-Deoxy-D-ribose 1-phosphate <=> 2-Deoxy-D-ribose 5-phosphate (R02749, EC 5.4.2.7). Catalysed by phosphopentomutase: FEJ81_06615.
* 2-Deoxy-D-ribose 5-phosphate <=> D-Glyceraldehyde 3-phosphate. 2-Deoxy-D-ribose 5-phosphate <=> D-Glyceraldehyde 3-phosphate + Acetaldehyde (R01066, EC 4.1.2.4). Catalysed by deoxyribose-phosphate aldolase: deoC (FEJ81_15980).
* alpha-D-Ribose 1-phosphate => D-Ribose 1,5-bisphosphate. alpha-D-Ribose 1-phosphate + ATP <=> D-Ribose 1,5-bisphosphate + ADP (R13089, EC 2.7.1.239). Catalysed by alpha-D-ribose-1-phosphate 5-kinase (ATP): FEJ81_15960.

## Other genes on the map
* FEJ81_08500: zinc-binding dehydrogenase [K22969; EC 1.1.1.47]

## Modules complete in this genome
* PRPP biosynthesis, ribose-5P => PRPP (M00005)
* Semi-phosphorylative Entner-Doudoroff pathway, gluconate => glycerate-3P (M00308)
